A KEGG organism pathway
Organism: Pelecanus crispus (Dalmatian pelican) (Eukaryotes > Animals > Birds > other Neoaves)
Projected from a reference pathway through KEGG orthologs, so not all of it need apply to this organism.

Interactions and regulation (reference wiring, genes placed by orthology):
The complex of EEA1 + RAB5A/RAB5C binds PIK3C3.
The complex of DYNC1H1 group (DYNC1H1, DYNC1I1, DYNC1I2, DYNC1LI1, DYNC1LI2) + RAB7A/RAB7B + RILP binds the complex of 104023922 [TUBA] group (104023922 [TUBA], 104026314 [TUBA], 104035843 [TUBA], 104035844 [TUBA], 104036022 [TUBA]) + TUBB group (TUBB, TUBB6, TUBB1, TUBB4B, 104024331 [TUBB]).
104023922 [TUBA] group binds TUBB group.

Genes:
SYK (104029297): tyrosine-protein kinase SYK [K05855; EC 2.7.10.2]
VAMP3 (104024565): vesicle-associated membrane protein 3 [K13505]
STX12 (104027238): syntaxin-12 [K13813]
STX7 (104029104): syntaxin-7 [K08488]
ACTG1 (104025725): actin, cytoplasmic 2-like [K05692]
ACTB (104026204): LOW QUALITY PROTEIN: actin, cytoplasmic 1-like [K05692]
104026703: actin, cytoplasmic type 5 isoform X1 [K05692]
DNM3 (104036430): dynamin-3-like [K01528; EC 3.6.5.5]
STX18 (104036303): syntaxin-18 [K08492]
SEC22B (104033976): vesicle-trafficking protein SEC22b [K08517]
104025148: class I histocompatibility antigen, F10 alpha chain-like [K06751]
104030883: HLA class II histocompatibility antigen, DM beta chain-like [K06752]
104036002: LOW QUALITY PROTEIN: HLA class II histocompatibility antigen, DRB1-4 beta chain-like [K06752]
PIK3CB (104032071): phosphatidylinositol 4,5-bisphosphate 3-kinase catalytic subunit beta isoform [K00922; EC 2.7.1.153]
PIK3CA (104032835): phosphatidylinositol 4,5-bisphosphate 3-kinase catalytic subunit alpha isoform [K00922; EC 2.7.1.153]
PIK3CD (104033091): phosphatidylinositol 4,5-bisphosphate 3-kinase catalytic subunit delta isoform [K00922; EC 2.7.1.153]
PIK3R3 (104027580): LOW QUALITY PROTEIN: phosphatidylinositol 3-kinase regulatory subunit gamma [K02649]
PIK3R1 (104038243): phosphatidylinositol 3-kinase regulatory subunit alpha isoform X1 [K02649]
GAPVD1 (104036403): GTPase-activating protein and VPS9 domain-containing protein 1 isoform X1 [K27566]
RABGEF1 (104031849): rab5 GDP/GTP exchange factor isoform X1 [K20131]
RAB5A (104032836): ras-related protein Rab-5A isoform X1 [K07887]
RAB5C (104026117): ras-related protein Rab-5C isoform X1 [K07889]
EEA1 (104031506): early endosome antigen 1 [K12478]
PIK3C3 (104024398): phosphatidylinositol 3-kinase catalytic subunit type 3 [K00914; EC 2.7.1.137]
HGS (104033733): LOW QUALITY PROTEIN: hepatocyte growth factor-regulated tyrosine kinase substrate [K12182]
ATP6V1A (104035337): V-type proton ATPase catalytic subunit A [K02145; EC 7.1.2.2]
ATP6V1B2 (104024849): V-type proton ATPase subunit B, brain isoform [K02147]
ATP6V1B1 (104030015): V-type proton ATPase subunit B, kidney isoform-like [K02147]
ATP6V1C1 (104025627): V-type proton ATPase subunit C 1 [K02148]
ATP6V1C2 (104037634): LOW QUALITY PROTEIN: V-type proton ATPase subunit C 2 [K02148]
ATP6V1D (104029789): V-type proton ATPase subunit D [K02149]
ATP6V1E1 (104027615): V-type proton ATPase subunit E 1 [K02150]
ATP6V1G1 (104026814): V-type proton ATPase subunit G 1-like [K02152]
ATP6V1G3 (104027052): V-type proton ATPase subunit G 3 [K02152]
ATP6V0E1 (104030078): V-type proton ATPase subunit e 1 [K02153]
ATP6V0A2 (104026925): V-type proton ATPase 116 kDa subunit a isoform 2 [K02154]
ATP6V0A4 (104033113): V-type proton ATPase 116 kDa subunit a isoform 4 [K02154]
ATP6V0A1 (104037662): V-type proton ATPase 116 kDa subunit a isoform 1 [K02154]
ATP6V0D1 (104036030): V-type proton ATPase subunit d 1 [K02146]
ATP6V0D2 (104036940): V-type proton ATPase subunit d 2 [K02146]
ATP6V1H (104029344): V-type proton ATPase subunit H [K02144]
ATP6V0C (104026577): V-type proton ATPase 16 kDa proteolipid subunit [K02155]
ATP6V0B (104025318): V-type proton ATPase 21 kDa proteolipid subunit [K03661]
ATP6AP1 (104037904): V-type proton ATPase subunit S1 [K03662]
MON1A (104037056): vacuolar fusion protein MON1 homolog A isoform X1 [K20195]
CCZ1 (104039202): vacuolar fusion protein CCZ1 homolog [K27045]
RAB7A (104025955): ras-related protein Rab-7a isoform X1 [K07897; EC 3.6.5.2]
RAB7B (104033713): ras-related protein Rab-7b [K07898]
RILP (104025665): rab-interacting lysosomal protein-like [K13883]
OSBPL2 (104036234): LOW QUALITY PROTEIN: oxysterol-binding protein-related protein 2 [K20174]
OSBPL1A (104038291): oxysterol-binding protein-related protein 1 isoform X1 [K20174]
DYNC1H1 (104034416): LOW QUALITY PROTEIN: cytoplasmic dynein 1 heavy chain 1-like [K10413]
DYNC1I1 (104027077): cytoplasmic dynein 1 intermediate chain 1 [K10415]
DYNC1I2 (104033612): cytoplasmic dynein 1 intermediate chain 2 isoform X1 [K10415]
DYNC1LI1 (104025915): cytoplasmic dynein 1 light intermediate chain 1-like [K10416]
DYNC1LI2 (104030592): cytoplasmic dynein 1 light intermediate chain 2 [K10416]
DYNC2LI1 (104038546): LOW QUALITY PROTEIN: cytoplasmic dynein 2 light intermediate chain 1 [K10417]
104026943: dynein light chain 1, cytoplasmic-like [K10418]
DYNLL2 (104034199): dynein light chain 2, cytoplasmic [K10418]
DYNLRB1 (104026243): dynein light chain roadblock-type 1 [K10419]
DYNLRB2 (104028612): dynein light chain roadblock-type 2 [K10419]
DYNLT1 (104025995): dynein light chain Tctex-type 1 [K10420]
DYNLT3 (104026293): dynein light chain Tctex-type 3 [K10420]
DCTN3 (104024652): dynactin subunit 3 [K10425]
DCTN4 (104039140): dynactin subunit 4 isoform X1 [K10426]
DCTN5 (104027539): dynactin subunit 5 isoform X1 [K10427]
DCTN6 (104033970): dynactin subunit 6 [K10428]
ACTR1A (104038324): alpha-centractin [K16575]
ACTR10 (104028895): actin-related protein 10 [K16576]
104023922: tubulin alpha-4 chain [K07374]
104026314: tubulin alpha-3 chain isoform X1 [K07374]
104035843: LOW QUALITY PROTEIN: tubulin alpha-3 chain-like [K07374]
104035844: tubulin alpha-3 chain [K07374]
104036022: tubulin alpha-8 chain [K07374]
104024331: tubulin beta chain [K07375]
TUBB (104025031): tubulin beta chain-like [K07375]
TUBB6 (104025801): tubulin beta-6 chain isoform X1 [K07375]
TUBB1 (104026339): tubulin beta-6 chain isoform X1 [K07375]
TUBB4B (104038844): tubulin beta-4B chain [K07375]
VPS39 (104032130): LOW QUALITY PROTEIN: vam6/Vps39-like protein [K20183]
VPS11 (104036289): vacuolar protein sorting-associated protein 11 homolog [K20179]
VPS41 (104026967): vacuolar protein sorting-associated protein 41 homolog [K20184]
VPS18 (104029416): vacuolar protein sorting-associated protein 18 homolog [K20181]
VPS33A (104030651): vacuolar protein sorting-associated protein 33A [K20182]
LAMP2 (104023776): lysosome-associated membrane glycoprotein 2 [K06528]
LAMP1 (104036818): lysosome-associated membrane glycoprotein 1 [K06528]
PIKFYVE (104029436): 1-phosphatidylinositol 3-phosphate 5-kinase [K00921; EC 2.7.1.150]
M6PR (104032509): LOW QUALITY PROTEIN: cation-dependent mannose-6-phosphate receptor [K10089]
NOS1 (104029088): nitric oxide synthase, brain isoform X1 [K13240; EC 1.14.13.39]
104024842: eosinophil peroxidase-like [K10789; EC 1.11.2.2]
CTSL (104036132): cathepsin L1 [K01365; EC 3.4.22.15]
CTSS (104025589): cathepsin S [K01368; EC 3.4.22.27]
104037773: cathepsin S-like [K01368; EC 3.4.22.27]
CTSB (104035361): cathepsin B [K01363; EC 3.4.22.1]
CTSD (104024622): cathepsin D [K01379; EC 3.4.23.5]
SEC61A1 (104032621): protein transport protein Sec61 subunit alpha isoform 1 [K10956]
SEC61A2 (104035605): protein transport protein Sec61 subunit alpha isoform 2 [K10956]
SEC61B (104038895): protein transport protein Sec61 subunit beta [K09481]
CALR3 (104024051): calreticulin [K08057]
CANX (104037659): LOW QUALITY PROTEIN: calnexin-like [K08054]
ITGB2 (104028934): integrin beta-2 [K06464]
C3 (104026733): complement C3 [K03990]
COLEC11 (104027398): collectin-11 isoform X1 [K10066]
COLEC12 (104029735): collectin-12 [K10062]
SFTPD (104035484): LOW QUALITY PROTEIN: mannose-binding protein C-like [K03991]
104034136: LOW QUALITY PROTEIN: pulmonary surfactant-associated protein A-like [K10067]
ITGAV (104037829): LOW QUALITY PROTEIN: integrin alpha-V-like [K06487]
ITGA2 (104028494): integrin alpha-2 [K06481]
ITGB1 (104037104): integrin beta-1 [K05719]
ITGB3 (104034902): integrin beta-3 [K06493]
THBS1 (104030852): thrombospondin-1 [K16857]
THBS4 (104024854): LOW QUALITY PROTEIN: thrombospondin-4-like [K04659]
104032267: thrombospondin-3 [K04659]
COMP (104036352): cartilage oligomeric matrix protein [K04659]
THBS2 (104037722): thrombospondin-2 [K04659]
104035250: toll-like receptor 2 type-1 [K10159]
104027571: toll-like receptor 10 [K10169]
TLR4 (104030095): LOW QUALITY PROTEIN: toll-like receptor 4 [K10160]
104024262: macrophage mannose receptor 1-like [K06560]
104025890: macrophage mannose receptor 1-like [K06560]
104028863: macrophage mannose receptor 1-like [K06560]
PLA2R1 (104029514): secretory phospholipase A2 receptor [K06560]
104030023: macrophage mannose receptor 1-like [K06560]
104038680: hepatic lectin-like [K06563]
MARCO (104023831): macrophage receptor MARCO-like [K13884]
SCARB1 (104034990): scavenger receptor class B member 1 [K13885]
CD36 (104036139): LOW QUALITY PROTEIN: platelet glycoprotein 4-like [K06259]
104026401: T-cell immunoglobulin and mucin domain-containing protein 4-like [K26936]
CYBB (104035901): cytochrome b-245 heavy chain [K21421; EC 1.-.-.-]
RAC1 (104037163): ras-related C3 botulinum toxin substrate 1 [K04392]
RAC2 (104029725): ras-related C3 botulinum toxin substrate 2 [K07860]
NCF1 (104029076): LOW QUALITY PROTEIN: neutrophil cytosol factor 1 [K08011]
NCF2 (104030272): neutrophil cytosol factor 2 [K08010]
NCF4 (104023995): neutrophil cytosol factor 4 [K08012]
RUBCN (104034074): run domain Beclin-1 interacting and cysteine-rich containing protein [K19330]
BECN1 (104025595): beclin-1 [K08334]
UVRAG (104028479): UV radiation resistance-associated gene protein [K21249]
GABARAPL2 (104026780): gamma-aminobutyric acid receptor-associated protein-like 2 [K08341]
GABARAPL1 (104032083): gamma-aminobutyric acid receptor-associated protein-like 1 [K08341]
MAP1LC3C (104025580): microtubule-associated proteins 1A/1B light chain 3C-like [K10435]
MAP1LC3B (104027477): microtubule-associated proteins 1A/1B light chain 3B [K10435]
MAP1LC3A (104033717): microtubule-associated proteins 1A/1B light chain 3A [K10435]
104033887: microtubule-associated proteins 1A/1B light chain 3C-like [K10435]
ATG4A (104027943): cysteine protease ATG4A [K08342; EC 3.4.22.-]
ATG4C (104032395): cysteine protease ATG4C [K08342; EC 3.4.22.-]
ATG4B (104034177): cysteine protease ATG4B [K08342; EC 3.4.22.-]
ATG5 (104038905): autophagy protein 5 [K08339]
ATG16L1 (104024485): autophagy-related protein 16-1-like [K17890]
ATG7 (104038219): ubiquitin-like modifier-activating enzyme ATG7 [K08337]
ATG3 (104033922): ubiquitin-like-conjugating enzyme ATG3 [K08343]
SNAP23 (104027721): synaptosomal-associated protein 23 isoform X1 [K08508]
RAB27A (104037958): ras-related protein Rab-27A [K07885]
RAB27B (104035740): ras-related protein Rab-27B [K07886]
104026599: vesicle-associated membrane protein 2 [K13504]
VAMP7 (104034919): vesicle-associated membrane protein 7 isoform X1 [K08515]
HVCN1 (104025832): voltage-gated hydrogen channel 1 [K22644]
CFTR (104029724): cystic fibrosis transmembrane conductance regulator [K05031; EC 5.6.1.6]
104028141: bactericidal permeability-increasing protein-like [K25374]
LYZ (104028053): lysozyme C [K13915; EC 3.2.1.17]
104037600: LOW QUALITY PROTEIN: lysozyme C, milk isozyme-like [K13915; EC 3.2.1.17]
104033376: cathepsin G-like [K01319; EC 3.4.21.20]
104036171: ficolin-1-like [K10104]
104036026: LOW QUALITY PROTEIN: serum albumin-like [K16141]
104033373: LOW QUALITY PROTEIN: intestinal-type alkaline phosphatase-like [K01077; EC 3.1.3.1]
104033374: intestinal-type alkaline phosphatase-like [K01077; EC 3.1.3.1]

This pathway is Phagosome - Pelecanus crispus (Dalmatian pelican).
KEGG pathway pcri04145
Class: Cellular Processes > Transport and catabolism

Phagocytosis is the process of taking in relatively large particles by a cell, and is a central mechanism in the tissue remodeling, inflammation, and defense against infectious agents. A phagosome is formed when the specific receptors on the phagocyte surface recognize ligands on the particle surface. After formation, nascent phagosomes progressively acquire digestive characteristics. This maturation of phagosomes involves regulated interaction with the other membrane organelles, including recycling endosomes, late endosomes and lysosomes. The fusion of phagosomes and lysosomes releases toxic products that kill most bacteria and degrade them into fragments. However, some bacteria have strategies to escape the bactericidal mechanisms associated with phagocytosis and survive within host phagocytes.
